A KEGG organism pathway
Organism: Pseudomonas alvandae SWRI17 (Prokaryotes > Bacteria > other Gammaproteobacteria > Pseudomonas)
Genes are placed on KEGG's reference pathway by orthology. The organism may not use every step.

## Genes
* recJ (KSS97_23605): single-stranded-DNA-specific exonuclease RecJ [K07462; EC 3.1.-.-]
* KSS97_25960: single-stranded DNA-binding protein [K03111]
* recF (KSS97_00970): DNA replication/repair protein RecF [K03629]
* recO (KSS97_06485): DNA repair protein RecO [K03584]
* recR (KSS97_09855): recombination mediator RecR [K06187]
* recA (KSS97_22920): recombinase RecA [K03553]
* polA (KSS97_01140): DNA polymerase I [K02335; EC 2.7.7.7]
* ruvA (KSS97_07050): Holliday junction branch migration protein RuvA [K03550]
* ruvB (KSS97_07055): Holliday junction branch migration DNA helicase RuvB [K03551; EC 5.6.2.4]
* ruvC (KSS97_07045): crossover junction endodeoxyribonuclease RuvC [K01159; EC 3.1.21.10]
* recG (KSS97_00220): ATP-dependent DNA helicase RecG [K03655; EC 5.6.2.4]
* recB (KSS97_04735): exodeoxyribonuclease V subunit beta [K03582; EC 3.1.11.5]
* recC (KSS97_04730): exodeoxyribonuclease V subunit gamma [K03583; EC 3.1.11.5]
* recD (KSS97_04740): exodeoxyribonuclease V subunit alpha [K03581; EC 3.1.11.5]
* dnaE (KSS97_23205): DNA polymerase III subunit alpha [K02337; EC 2.7.7.7]
* dnaN (KSS97_00965): DNA polymerase III subunit beta [K02338; EC 2.7.7.7]
* dnaX (KSS97_09840): DNA polymerase III subunit gamma/tau [K02343; EC 2.7.7.7]
* holA (KSS97_25365): DNA polymerase III subunit delta [K02340; EC 2.7.7.7]
* KSS97_09075: DNA polymerase III subunit delta' [K02341; EC 2.7.7.7]
* KSS97_25205: 3'-5' exonuclease [K02342; EC 2.7.7.7]
* KSS97_26695: 3'-5' exonuclease [K02342; EC 2.7.7.7]
* dnaQ (KSS97_12370): DNA polymerase III subunit epsilon [K02342; EC 2.7.7.7]
* KSS97_06445: DNA polymerase III subunit chi [K02339; EC 2.7.7.7]
* KSS97_03125: primosomal protein N' [K04066; EC 5.6.2.4]

The pathway described above: Homologous recombination - Pseudomonas alvandae SWRI17
KEGG pathway palv03440
Class: Genetic Information Processing > Replication and repair
